AMP biosynthesis via de novo pathway in Brumimicrobium salinarum

Class: Purine metabolism. Proteins placed by automatic annotation (unreviewed entries).

Sub-pathway: AMP from IMP
Step 1 of 2: adenylosuccinate synthase (EC 6.3.4.4). Genes: purA (CW751_03430, A0A2I0R4W6)
  IMP + L-aspartate + GTP = N(6)-(1,2-dicarboxyethyl)-AMP + GDP + phosphate + 2 H(+) [RHEA:15753]
Step 2 of 2: adenylosuccinate lyase (EC 4.3.2.2). Genes: CW751_06550 (A0A2I0R3T7)
  (2S)-2-[5-amino-1-(5-phospho-beta-D-ribosyl)imidazole-4-carboxamido]succinate = 5-amino-1-(5-phospho-beta-D-ribosyl)imidazole-4-carboxamide + fumarate [RHEA:23920]
  N(6)-(1,2-dicarboxyethyl)-AMP = fumarate + AMP [RHEA:16853]
